Glycerol degradation via glycerol kinase pathway in Arthrobacter wenxiniae

Class: Polyol metabolism. Proteins placed by automatic annotation (unreviewed entries).

Sub-pathway: sn-glycerol 3-phosphate from glycerol
Step 1 of 1: glycerol kinase (EC 2.7.1.30). Genes: glpK (G6034_06775, A0A7Y7IG72)
  glycerol + ATP = sn-glycerol 3-phosphate + ADP + H(+) [RHEA:21644]
